AHYPO_017963 targets
Amaranthus hypochondriacus, PlantRegMap

Method: promoter scan with the factor's binding motif, no further support

Genes with the motif in their promoter (1324):
AHYPO_000005, AHYPO_000042, AHYPO_000047, AHYPO_000076, AHYPO_000088, AHYPO_000101, AHYPO_000115, AHYPO_000126, AHYPO_000166, AHYPO_000172, AHYPO_000179, AHYPO_000194, AHYPO_000208, AHYPO_000209, AHYPO_000210, AHYPO_000232, AHYPO_000261, AHYPO_000262, AHYPO_000277, AHYPO_000299, AHYPO_000323, AHYPO_000335, AHYPO_000336, AHYPO_000338, AHYPO_000353,
AHYPO_000363, AHYPO_000376, AHYPO_000386, AHYPO_000397, AHYPO_000398, AHYPO_000404, AHYPO_000417, AHYPO_000425, AHYPO_000431, AHYPO_000447, AHYPO_000457, AHYPO_000460, AHYPO_000495, AHYPO_000498, AHYPO_000502, AHYPO_000525, AHYPO_000549, AHYPO_000556, AHYPO_000613, AHYPO_000623, AHYPO_000660, AHYPO_000684, AHYPO_000693, AHYPO_000738, AHYPO_000771,
AHYPO_000784, AHYPO_000813, AHYPO_000839, AHYPO_000860, AHYPO_000864, AHYPO_000889, AHYPO_000893, AHYPO_000926, AHYPO_000938, AHYPO_000963, AHYPO_000969, AHYPO_000975, AHYPO_000979, AHYPO_000980, AHYPO_000989, AHYPO_001017, AHYPO_001030, AHYPO_001046, AHYPO_001072, AHYPO_001077, AHYPO_001085, AHYPO_001121, AHYPO_001123, AHYPO_001125, AHYPO_001129,
AHYPO_001140, AHYPO_001143, AHYPO_001149, AHYPO_001168, AHYPO_001170, AHYPO_001199, AHYPO_001223, AHYPO_001235, AHYPO_001285, AHYPO_001292, AHYPO_001340, AHYPO_001349, AHYPO_001350, AHYPO_001369, AHYPO_001389, AHYPO_001425, AHYPO_001462, AHYPO_001463, AHYPO_001476, AHYPO_001500, AHYPO_001506, AHYPO_001515, AHYPO_001525, AHYPO_001563, AHYPO_001567,
AHYPO_001582, AHYPO_001592, AHYPO_001618, AHYPO_001623, AHYPO_001630, AHYPO_001642, AHYPO_001674, AHYPO_001688, AHYPO_001711, AHYPO_001714, AHYPO_001720, AHYPO_001725, AHYPO_001758, AHYPO_001779, AHYPO_001792, AHYPO_001808, AHYPO_001821, AHYPO_001840, AHYPO_001872, AHYPO_001933, AHYPO_001937, AHYPO_001971, AHYPO_002015, AHYPO_002016, AHYPO_002052,
AHYPO_002100, AHYPO_002132, AHYPO_002135, AHYPO_002149, AHYPO_002155, AHYPO_002171, AHYPO_002172, AHYPO_002183, AHYPO_002206, AHYPO_002217, AHYPO_002218, AHYPO_002242, AHYPO_002257, AHYPO_002270, AHYPO_002271, AHYPO_002274, AHYPO_002279, AHYPO_002283, AHYPO_002305, AHYPO_002306, AHYPO_002321, AHYPO_002324, AHYPO_002329, AHYPO_002340, AHYPO_002351,
AHYPO_002371, AHYPO_002382, AHYPO_002437, AHYPO_002455, AHYPO_002478, AHYPO_002491, AHYPO_002496, AHYPO_002509, AHYPO_002537, AHYPO_002538, AHYPO_002559, AHYPO_002579, AHYPO_002600, AHYPO_002604, AHYPO_002612, AHYPO_002616, AHYPO_002620, AHYPO_002659, AHYPO_002680, AHYPO_002691, AHYPO_002698, AHYPO_002703, AHYPO_002709, AHYPO_002731, AHYPO_002742,
AHYPO_002753, AHYPO_002758, AHYPO_002760, AHYPO_002775, AHYPO_002783, AHYPO_002786, AHYPO_002793, AHYPO_002797, AHYPO_002819, AHYPO_002820, AHYPO_002831, AHYPO_002843, AHYPO_002848, AHYPO_002855, AHYPO_002858, AHYPO_002860, AHYPO_002863, AHYPO_002891, AHYPO_002906, AHYPO_002907, AHYPO_002922, AHYPO_002924, AHYPO_002931, AHYPO_002944, AHYPO_002989,
AHYPO_003002, AHYPO_003008, AHYPO_003009, AHYPO_003025, AHYPO_003050, AHYPO_003062, AHYPO_003081, AHYPO_003087, AHYPO_003140, AHYPO_003161, AHYPO_003173, AHYPO_003175, AHYPO_003191, AHYPO_003230, AHYPO_003251, AHYPO_003262, AHYPO_003265, AHYPO_003274, AHYPO_003276, AHYPO_003297, AHYPO_003298, AHYPO_003309, AHYPO_003312, AHYPO_003356, AHYPO_003368,
AHYPO_003369, AHYPO_003407, AHYPO_003429, AHYPO_003461, AHYPO_003478, AHYPO_003507, AHYPO_003514, AHYPO_003529, AHYPO_003530, AHYPO_003545, AHYPO_003562, AHYPO_003572, AHYPO_003597, AHYPO_003629, AHYPO_003650, AHYPO_003688, AHYPO_003697, AHYPO_003702, AHYPO_003703, AHYPO_003714, AHYPO_003728, AHYPO_003733, AHYPO_003738, AHYPO_003794, AHYPO_003798,
AHYPO_003804, AHYPO_003826, AHYPO_003828, AHYPO_003864, AHYPO_003866, AHYPO_003875, AHYPO_003886, AHYPO_003892, AHYPO_003904, AHYPO_003918, AHYPO_003932, AHYPO_003942, AHYPO_003962, AHYPO_003979, AHYPO_003993, AHYPO_004006, AHYPO_004036, AHYPO_004089, AHYPO_004120, AHYPO_004128, AHYPO_004130, AHYPO_004132, AHYPO_004162, AHYPO_004164, AHYPO_004179,
AHYPO_004192, AHYPO_004216, AHYPO_004219, AHYPO_004241, AHYPO_004269, AHYPO_004292, AHYPO_004313, AHYPO_004333, AHYPO_004334, AHYPO_004375, AHYPO_004417, AHYPO_004441, AHYPO_004453, AHYPO_004462, AHYPO_004471, AHYPO_004472, AHYPO_004477, AHYPO_004491, AHYPO_004507, AHYPO_004519, AHYPO_004528, AHYPO_004555, AHYPO_004569, AHYPO_004587, AHYPO_004617,
AHYPO_004636, AHYPO_004637, AHYPO_004641, AHYPO_004667, AHYPO_004672, AHYPO_004680, AHYPO_004698, AHYPO_004735, AHYPO_004744, AHYPO_004800, AHYPO_004817, AHYPO_004861, AHYPO_004867, AHYPO_004872, AHYPO_004898, AHYPO_004911, AHYPO_004915, AHYPO_004917, AHYPO_004936, AHYPO_004959, AHYPO_004968, AHYPO_004980, AHYPO_004992, AHYPO_005021, AHYPO_005039,
AHYPO_005051, AHYPO_005052, AHYPO_005069, AHYPO_005120, AHYPO_005125, AHYPO_005128, AHYPO_005129, AHYPO_005130, AHYPO_005181, AHYPO_005237, AHYPO_005241, AHYPO_005248, AHYPO_005274, AHYPO_005305, AHYPO_005307, AHYPO_005315, AHYPO_005339, AHYPO_005364, AHYPO_005385, AHYPO_005400, AHYPO_005405, AHYPO_005418, AHYPO_005442, AHYPO_005444, AHYPO_005445,
AHYPO_005447, AHYPO_005448, AHYPO_005455, AHYPO_005472, AHYPO_005481, AHYPO_005483, AHYPO_005491, AHYPO_005508, AHYPO_005512, AHYPO_005539, AHYPO_005550, AHYPO_005552, AHYPO_005561, AHYPO_005565, AHYPO_005566, AHYPO_005578, AHYPO_005582, AHYPO_005590, AHYPO_005605, AHYPO_005649, AHYPO_005657, AHYPO_005664, AHYPO_005687, AHYPO_005702, AHYPO_005705,
AHYPO_005707, AHYPO_005726, AHYPO_005741, AHYPO_005759, AHYPO_005760, AHYPO_005762, AHYPO_005765, AHYPO_005773, AHYPO_005792, AHYPO_005821, AHYPO_005832, AHYPO_005849, AHYPO_005884, AHYPO_005885, AHYPO_005899, AHYPO_005904, AHYPO_005911, AHYPO_005923, AHYPO_005962, AHYPO_005965, AHYPO_005973, AHYPO_005978, AHYPO_005995, AHYPO_006043, AHYPO_006053,
AHYPO_006073, AHYPO_006136, AHYPO_006141, AHYPO_006142, AHYPO_006216, AHYPO_006220, AHYPO_006252, AHYPO_006300, AHYPO_006320, AHYPO_006329, AHYPO_006336, AHYPO_006338, AHYPO_006343, AHYPO_006347, AHYPO_006352, AHYPO_006356, AHYPO_006360, AHYPO_006362, AHYPO_006421, AHYPO_006431, AHYPO_006441, AHYPO_006452, AHYPO_006458, AHYPO_006498, AHYPO_006500,
AHYPO_006505, AHYPO_006511, AHYPO_006514, AHYPO_006526, AHYPO_006537, AHYPO_006538, AHYPO_006543, AHYPO_006570, AHYPO_006580, AHYPO_006594, AHYPO_006611, AHYPO_006615, AHYPO_006642, AHYPO_006666, AHYPO_006704, AHYPO_006705, AHYPO_006707, AHYPO_006723, AHYPO_006752, AHYPO_006779, AHYPO_006819, AHYPO_006842, AHYPO_006853, AHYPO_006882, AHYPO_006891,
AHYPO_006973, AHYPO_007003, AHYPO_007025, AHYPO_007048, AHYPO_007060, AHYPO_007067, AHYPO_007070, AHYPO_007177, AHYPO_007183, AHYPO_007195, AHYPO_007208, AHYPO_007238, AHYPO_007257, AHYPO_007314, AHYPO_007334, AHYPO_007346, AHYPO_007381, AHYPO_007382, AHYPO_007421, AHYPO_007455, AHYPO_007487, AHYPO_007511, AHYPO_007513, AHYPO_007527, AHYPO_007528,
AHYPO_007533, AHYPO_007552, AHYPO_007563, AHYPO_007604, AHYPO_007609, AHYPO_007628, AHYPO_007635, AHYPO_007637, AHYPO_007659, AHYPO_007666, AHYPO_007682, AHYPO_007683, AHYPO_007711, AHYPO_007775, AHYPO_007795, AHYPO_007833, AHYPO_007839, AHYPO_007865, AHYPO_007872, AHYPO_007878, AHYPO_007881, AHYPO_007951, AHYPO_007971, AHYPO_007973, AHYPO_008021,
AHYPO_008038, AHYPO_008063, AHYPO_008071, AHYPO_008117, AHYPO_008127, AHYPO_008165, AHYPO_008177, AHYPO_008200, AHYPO_008220, AHYPO_008226, AHYPO_008232, AHYPO_008266, AHYPO_008294, AHYPO_008295, AHYPO_008323, AHYPO_008335, AHYPO_008468, AHYPO_008490, AHYPO_008498, AHYPO_008563, AHYPO_008573, AHYPO_008585, AHYPO_008607, AHYPO_008615, AHYPO_008622,
AHYPO_008624, AHYPO_008634, AHYPO_008698, AHYPO_008699, AHYPO_008708, AHYPO_008715, AHYPO_008718, AHYPO_008719, AHYPO_008753, AHYPO_008762, AHYPO_008773, AHYPO_008777, AHYPO_008860, AHYPO_008885, AHYPO_008893, AHYPO_008920, AHYPO_008975, AHYPO_008982, AHYPO_009004, AHYPO_009006, AHYPO_009041, AHYPO_009061, AHYPO_009070, AHYPO_009072, AHYPO_009123,
AHYPO_009170, AHYPO_009178, AHYPO_009223, AHYPO_009267, AHYPO_009274, AHYPO_009281, AHYPO_009317, AHYPO_009334, AHYPO_009349, AHYPO_009355, AHYPO_009374, AHYPO_009401, AHYPO_009404, AHYPO_009409, AHYPO_009434, AHYPO_009477, AHYPO_009485, AHYPO_009506, AHYPO_009515, AHYPO_009519, AHYPO_009533, AHYPO_009540, AHYPO_009564, AHYPO_009574, AHYPO_009584,
AHYPO_009585, AHYPO_009599, AHYPO_009631, AHYPO_009650, AHYPO_009664, AHYPO_009685, AHYPO_009686, AHYPO_009701, AHYPO_009737, AHYPO_009746, AHYPO_009748, AHYPO_009779, AHYPO_009819, AHYPO_009830, AHYPO_009842, AHYPO_009849, AHYPO_009855, AHYPO_009865, AHYPO_009874, AHYPO_009944, AHYPO_009951, AHYPO_009955, AHYPO_009967, AHYPO_009970, AHYPO_009976,
AHYPO_009977, AHYPO_010021, AHYPO_010025, AHYPO_010031, AHYPO_010041, AHYPO_010096, AHYPO_010112, AHYPO_010120, AHYPO_010157, AHYPO_010219, AHYPO_010230, AHYPO_010236, AHYPO_010267, AHYPO_010284, AHYPO_010297, AHYPO_010321, AHYPO_010333, AHYPO_010346, AHYPO_010350, AHYPO_010408, AHYPO_010415, AHYPO_010416, AHYPO_010432, AHYPO_010449, AHYPO_010487,
AHYPO_010494, AHYPO_010496, AHYPO_010525, AHYPO_010571, AHYPO_010613, AHYPO_010621, AHYPO_010645, AHYPO_010652, AHYPO_010678, AHYPO_010689, AHYPO_010703, AHYPO_010708, AHYPO_010726, AHYPO_010731, AHYPO_010763, AHYPO_010764, AHYPO_010775, AHYPO_010777, AHYPO_010793, AHYPO_010838, AHYPO_010859, AHYPO_010874, AHYPO_010895, AHYPO_010955, AHYPO_010987,
AHYPO_010999, AHYPO_011003, AHYPO_011013, AHYPO_011016, AHYPO_011029, AHYPO_011037, AHYPO_011046, AHYPO_011076, AHYPO_011077, AHYPO_011097, AHYPO_011102, AHYPO_011103, AHYPO_011149, AHYPO_011162, AHYPO_011184, AHYPO_011192, AHYPO_011217, AHYPO_011228, AHYPO_011236, AHYPO_011257, AHYPO_011291, AHYPO_011296, AHYPO_011304, AHYPO_011349, AHYPO_011364,
AHYPO_011368, AHYPO_011386, AHYPO_011415, AHYPO_011437, AHYPO_011442, AHYPO_011444, AHYPO_011485, AHYPO_011501, AHYPO_011532, AHYPO_011543, AHYPO_011582, AHYPO_011596, AHYPO_011599, AHYPO_011624, AHYPO_011641, AHYPO_011648, AHYPO_011658, AHYPO_011661, AHYPO_011665, AHYPO_011700, AHYPO_011704, AHYPO_011728, AHYPO_011748, AHYPO_011778, AHYPO_011780,
AHYPO_011781, AHYPO_011816, AHYPO_011842, AHYPO_011854, AHYPO_011857, AHYPO_011877, AHYPO_011894, AHYPO_011911, AHYPO_011916, AHYPO_011960, AHYPO_011970, AHYPO_011995, AHYPO_012013, AHYPO_012111, AHYPO_012168, AHYPO_012170, AHYPO_012173, AHYPO_012185, AHYPO_012187, AHYPO_012202, AHYPO_012242, AHYPO_012247, AHYPO_012273, AHYPO_012341, AHYPO_012343,
AHYPO_012349, AHYPO_012385, AHYPO_012386, AHYPO_012408, AHYPO_012448, AHYPO_012462, AHYPO_012473, AHYPO_012493, AHYPO_012535, AHYPO_012572, AHYPO_012588, AHYPO_012603, AHYPO_012606, AHYPO_012614, AHYPO_012627, AHYPO_012633, AHYPO_012636, AHYPO_012648, AHYPO_012650, AHYPO_012736, AHYPO_012744, AHYPO_012816, AHYPO_012818, AHYPO_012823, AHYPO_012829,
AHYPO_012851, AHYPO_012860, AHYPO_012864, AHYPO_012876, AHYPO_012883, AHYPO_012890, AHYPO_012939, AHYPO_012940, AHYPO_012979, AHYPO_013011, AHYPO_013015, AHYPO_013039, AHYPO_013060, AHYPO_013067, AHYPO_013073, AHYPO_013090, AHYPO_013111, AHYPO_013143, AHYPO_013170, AHYPO_013182, AHYPO_013194, AHYPO_013196, AHYPO_013212, AHYPO_013240, AHYPO_013246,
AHYPO_013250, AHYPO_013275, AHYPO_013287, AHYPO_013316, AHYPO_013339, AHYPO_013352, AHYPO_013362, AHYPO_013364, AHYPO_013385, AHYPO_013438, AHYPO_013447, AHYPO_013460, AHYPO_013470, AHYPO_013476, AHYPO_013480, AHYPO_013500, AHYPO_013508, AHYPO_013509, AHYPO_013525, AHYPO_013535, AHYPO_013539, AHYPO_013566, AHYPO_013568, AHYPO_013578, AHYPO_013585,
AHYPO_013593, AHYPO_013602, AHYPO_013603, AHYPO_013613, AHYPO_013627, AHYPO_013659, AHYPO_013666, AHYPO_013670, AHYPO_013676, AHYPO_013690, AHYPO_013696, AHYPO_013723, AHYPO_013725, AHYPO_013759, AHYPO_013773, AHYPO_013780, AHYPO_013793, AHYPO_013799, AHYPO_013801, AHYPO_013803, AHYPO_013884, AHYPO_013902, AHYPO_013904, AHYPO_013978, AHYPO_013979,
AHYPO_014005, AHYPO_014022, AHYPO_014031, AHYPO_014032, AHYPO_014044, AHYPO_014057, AHYPO_014072, AHYPO_014083, AHYPO_014099, AHYPO_014113, AHYPO_014116, AHYPO_014120, AHYPO_014121, AHYPO_014139, AHYPO_014161, AHYPO_014171, AHYPO_014178, AHYPO_014217, AHYPO_014229, AHYPO_014235, AHYPO_014242, AHYPO_014252, AHYPO_014277, AHYPO_014286, AHYPO_014302,
AHYPO_014305, AHYPO_014327, AHYPO_014339, AHYPO_014342, AHYPO_014349, AHYPO_014355, AHYPO_014404, AHYPO_014419, AHYPO_014433, AHYPO_014442, AHYPO_014460, AHYPO_014464, AHYPO_014500, AHYPO_014512, AHYPO_014543, AHYPO_014544, AHYPO_014578, AHYPO_014593, AHYPO_014626, AHYPO_014630, AHYPO_014633, AHYPO_014636, AHYPO_014659, AHYPO_014666, AHYPO_014717,
AHYPO_014733, AHYPO_014734, AHYPO_014745, AHYPO_014746, AHYPO_014751, AHYPO_014803, AHYPO_014813, AHYPO_014832, AHYPO_014849, AHYPO_014868, AHYPO_014889, AHYPO_014890, AHYPO_014894, AHYPO_014902, AHYPO_014913, AHYPO_014920, AHYPO_014932, AHYPO_014962, AHYPO_014984, AHYPO_014988, AHYPO_014992, AHYPO_014999, AHYPO_015035, AHYPO_015087, AHYPO_015099,
AHYPO_015129, AHYPO_015135, AHYPO_015146, AHYPO_015156, AHYPO_015158, AHYPO_015159, AHYPO_015160, AHYPO_015191, AHYPO_015196, AHYPO_015223, AHYPO_015235, AHYPO_015245, AHYPO_015259, AHYPO_015278, AHYPO_015284, AHYPO_015323, AHYPO_015337, AHYPO_015352, AHYPO_015378, AHYPO_015398, AHYPO_015401, AHYPO_015505, AHYPO_015514, AHYPO_015519, AHYPO_015541,
AHYPO_015581, AHYPO_015597, AHYPO_015630, AHYPO_015638, AHYPO_015669, AHYPO_015677, AHYPO_015684, AHYPO_015725, AHYPO_015738, AHYPO_015746, AHYPO_015767, AHYPO_015779, AHYPO_015814, AHYPO_015830, AHYPO_015832, AHYPO_015848, AHYPO_015860, AHYPO_015869, AHYPO_015873, AHYPO_015874, AHYPO_015885, AHYPO_015894, AHYPO_015917, AHYPO_015920, AHYPO_015937,
AHYPO_015954, AHYPO_015968, AHYPO_015972, AHYPO_015993, AHYPO_016033, AHYPO_016040, AHYPO_016047, AHYPO_016066, AHYPO_016076, AHYPO_016113, AHYPO_016145, AHYPO_016152, AHYPO_016165, AHYPO_016187, AHYPO_016206, AHYPO_016213, AHYPO_016238, AHYPO_016246, AHYPO_016327, AHYPO_016342, AHYPO_016357, AHYPO_016376, AHYPO_016388, AHYPO_016414, AHYPO_016428,
AHYPO_016444, AHYPO_016526, AHYPO_016528, AHYPO_016603, AHYPO_016608, AHYPO_016632, AHYPO_016636, AHYPO_016651, AHYPO_016667, AHYPO_016669, AHYPO_016673, AHYPO_016676, AHYPO_016683, AHYPO_016694, AHYPO_016712, AHYPO_016720, AHYPO_016722, AHYPO_016755, AHYPO_016768, AHYPO_016783, AHYPO_016784, AHYPO_016790, AHYPO_016792, AHYPO_016800, AHYPO_016820,
AHYPO_016848, AHYPO_016865, AHYPO_016873, AHYPO_016890, AHYPO_016894, AHYPO_016922, AHYPO_016937, AHYPO_016961, AHYPO_016983, AHYPO_016995, AHYPO_017015, AHYPO_017022, AHYPO_017028, AHYPO_017031, AHYPO_017044, AHYPO_017129, AHYPO_017150, AHYPO_017169, AHYPO_017174, AHYPO_017194, AHYPO_017205, AHYPO_017221, AHYPO_017249, AHYPO_017275, AHYPO_017319,
AHYPO_017328, AHYPO_017345, AHYPO_017352, AHYPO_017378, AHYPO_017406, AHYPO_017413, AHYPO_017420, AHYPO_017438, AHYPO_017460, AHYPO_017484, AHYPO_017490, AHYPO_017499, AHYPO_017512, AHYPO_017522, AHYPO_017550, AHYPO_017572, AHYPO_017577, AHYPO_017580, AHYPO_017585, AHYPO_017590, AHYPO_017673, AHYPO_017689, AHYPO_017690, AHYPO_017704, AHYPO_017707,
AHYPO_017737, AHYPO_017745, AHYPO_017758, AHYPO_017776, AHYPO_017809, AHYPO_017812, AHYPO_017816, AHYPO_017852, AHYPO_017861, AHYPO_017882, AHYPO_017915, AHYPO_017926, AHYPO_017932, AHYPO_017942, AHYPO_017949, AHYPO_017957, AHYPO_017985, AHYPO_017993, AHYPO_017998, AHYPO_018002, AHYPO_018028, AHYPO_018043, AHYPO_018045, AHYPO_018054, AHYPO_018060,
AHYPO_018065, AHYPO_018068, AHYPO_018115, AHYPO_018130, AHYPO_018145, AHYPO_018171, AHYPO_018225, AHYPO_018229, AHYPO_018271, AHYPO_018317, AHYPO_018318, AHYPO_018340, AHYPO_018365, AHYPO_018445, AHYPO_018450, AHYPO_018461, AHYPO_018475, AHYPO_018542, AHYPO_018604, AHYPO_018607, AHYPO_018633, AHYPO_018657, AHYPO_018694, AHYPO_018702, AHYPO_018721,
AHYPO_018776, AHYPO_018788, AHYPO_018792, AHYPO_018793, AHYPO_018799, AHYPO_018801, AHYPO_018814, AHYPO_018850, AHYPO_018856, AHYPO_018860, AHYPO_018863, AHYPO_018868, AHYPO_018877, AHYPO_018884, AHYPO_018938, AHYPO_018980, AHYPO_018988, AHYPO_018998, AHYPO_019010, AHYPO_019012, AHYPO_019014, AHYPO_019045, AHYPO_019053, AHYPO_019060, AHYPO_019075,
AHYPO_019136, AHYPO_019156, AHYPO_019186, AHYPO_019208, AHYPO_019212, AHYPO_019213, AHYPO_019214, AHYPO_019226, AHYPO_019227, AHYPO_019231, AHYPO_019241, AHYPO_019246, AHYPO_019252, AHYPO_019268, AHYPO_019279, AHYPO_019282, AHYPO_019287, AHYPO_019314, AHYPO_019330, AHYPO_019346, AHYPO_019355, AHYPO_019386, AHYPO_019414, AHYPO_019458, AHYPO_019467,
AHYPO_019555, AHYPO_019570, AHYPO_019572, AHYPO_019608, AHYPO_019639, AHYPO_019650, AHYPO_019658, AHYPO_019687, AHYPO_019721, AHYPO_019729, AHYPO_019735, AHYPO_019739, AHYPO_019749, AHYPO_019750, AHYPO_019760, AHYPO_019771, AHYPO_019804, AHYPO_019812, AHYPO_019820, AHYPO_019857, AHYPO_019862, AHYPO_019872, AHYPO_019894, AHYPO_019925, AHYPO_019943,
AHYPO_019949, AHYPO_020001, AHYPO_020003, AHYPO_020027, AHYPO_020033, AHYPO_020132, AHYPO_020156, AHYPO_020177, AHYPO_020201, AHYPO_020224, AHYPO_020246, AHYPO_020254, AHYPO_020279, AHYPO_020294, AHYPO_020348, AHYPO_020369, AHYPO_020401, AHYPO_020412, AHYPO_020430, AHYPO_020458, AHYPO_020472, AHYPO_020475, AHYPO_020513, AHYPO_020533, AHYPO_020540,
AHYPO_020568, AHYPO_020588, AHYPO_020595, AHYPO_020619, AHYPO_020629, AHYPO_020694, AHYPO_020703, AHYPO_020745, AHYPO_020753, AHYPO_020759, AHYPO_020761, AHYPO_020770, AHYPO_020779, AHYPO_020790, AHYPO_020794, AHYPO_020802, AHYPO_020804, AHYPO_020819, AHYPO_020828, AHYPO_020831, AHYPO_020843, AHYPO_020846, AHYPO_020864, AHYPO_020879, AHYPO_020883,
AHYPO_020906, AHYPO_020976, AHYPO_020989, AHYPO_021015, AHYPO_021053, AHYPO_021110, AHYPO_021123, AHYPO_021124, AHYPO_021149, AHYPO_021151, AHYPO_021187, AHYPO_021200, AHYPO_021202, AHYPO_021215, AHYPO_021223, AHYPO_021242, AHYPO_021267, AHYPO_021294, AHYPO_021311, AHYPO_021328, AHYPO_021347, AHYPO_021402, AHYPO_021408, AHYPO_021410, AHYPO_021433,
AHYPO_021459, AHYPO_021466, AHYPO_021482, AHYPO_021492, AHYPO_021501, AHYPO_021504, AHYPO_021509, AHYPO_021544, AHYPO_021556, AHYPO_021571, AHYPO_021620, AHYPO_021627, AHYPO_021629, AHYPO_021633, AHYPO_021635, AHYPO_021664, AHYPO_021676, AHYPO_021699, AHYPO_021779, AHYPO_021780, AHYPO_021782, AHYPO_021783, AHYPO_021797, AHYPO_021823, AHYPO_021829,
AHYPO_021861, AHYPO_021895, AHYPO_021912, AHYPO_021914, AHYPO_021934, AHYPO_021937, AHYPO_021994, AHYPO_022064, AHYPO_022066, AHYPO_022071, AHYPO_022139, AHYPO_022149, AHYPO_022153, AHYPO_022156, AHYPO_022185, AHYPO_022201, AHYPO_022222, AHYPO_022235, AHYPO_022251, AHYPO_022289, AHYPO_022290, AHYPO_022295, AHYPO_022296, AHYPO_022297, AHYPO_022385,
AHYPO_022428, AHYPO_022461, AHYPO_022467, AHYPO_022471, AHYPO_022488, AHYPO_022530, AHYPO_022599, AHYPO_022663, AHYPO_022675, AHYPO_022678, AHYPO_022709, AHYPO_022724, AHYPO_022737, AHYPO_022743, AHYPO_022802, AHYPO_022808, AHYPO_022841, AHYPO_022843, AHYPO_022858, AHYPO_022904, AHYPO_022919, AHYPO_022971, AHYPO_022980, AHYPO_022996
